One subsystem of Gut microbiome atlas model msp_1391, a genome-scale metabolic model of unclassified Phascolarctobacterium (metagenomic species pangenome msp_1391): 8 reactions.
The model file names no subsystems; reactions are grouped by the subsystem or pathway that their identifiers have in BiGG, VMH, KEGG or MetaCyc, so a group may be only a fragment of its pathway.

1. (S)-Malate:NADP+ oxidoreductase(oxaloacetate-decarboxylating), EC 1.1.1.38, 1.1.1.39, 1.1.1.40, 4.1.1.3
   NAD + L-Malate ⇌ NADH + CO2 + Pyruvate  (cytosol)

2. ATP:pyruvate,water phosphotransferase, EC 2.7.9.2
   H2O + ATP + Pyruvate → Phosphate + AMP + Phosphoenolpyruvate + H+  (cytosol)

3. NTP:pyruvate O2-phosphotransferase, EC 2.7.1.40
   Phosphoenolpyruvate + NDP → Pyruvate + NTP  (cytosol)

4. (S)-Malate:NADP+ oxidoreductase(oxaloacetate-decarboxylating), EC 1.1.1.38, 1.1.1.39, 1.1.1.40, 4.1.1.3
   NADP + L-Malate ⇌ NADPH + CO2 + Pyruvate  (cytosol)

5. Oxaloacetate carboxy-lyase, EC 4.1.1.3
   Oxaloacetate + H+ → CO2 + Pyruvate  (cytosol)

6. Acetyl adenylate:CoA ligase (AMP-forming), EC 6.2.1.1
   CoA + Acetyl adenylate → AMP + Acetyl-CoA  (cytosol)

7. Acetate:CoA ligase (AMP-forming), EC 6.2.1.1
   PPi + Acetyl adenylate → ATP + Acetate + H+  (cytosol)

8. S-(2-Hydroxyacyl)glutathione hydrolase, EC 3.1.2.6
   H2O + (R)-S-Lactoylglutathione → GSH + H+ + D-Lactate  (cytosol)

Subsystem: Pyruvate metabolism